Organism: Homo sapiens

Components:
- CDC45 (Cell division control protein 45 homolog, UniProt O75419)
- MCM3 (DNA replication licensing factor MCM3, UniProt P25205)
- MCM4 (DNA replication licensing factor MCM4, UniProt P33991)
- MCM5 (DNA replication licensing factor MCM5, UniProt P33992)
- MCM7 (DNA replication licensing factor MCM7, UniProt P33993)
- MCM6 (DNA replication licensing factor MCM6, UniProt Q14566)
- GINS1 (DNA replication complex GINS protein PSF1, UniProt Q14691)
- GINS4 (DNA replication complex GINS protein SLD5, UniProt Q9BRT9)
- GINS3 (DNA replication complex GINS protein PSF3, UniProt Q9BRX5)
- MCMBP (Mini-chromosome maintenance complex-binding protein, UniProt Q9BTE3)
- TIPIN (TIMELESS-interacting protein, UniProt Q9BVW5)
- CLSPN (Claspin, UniProt Q9HAW4)
- TIMELESS (Protein timeless homolog, UniProt Q9UNS1)
- GINS2 (DNA replication complex GINS protein PSF2, UniProt Q9Y248)

hu.MAP: huMAP3_11119.1
Evidence: machine learning method evidence used in automatic assertion (ECO:0008004)

Complex: Predicted complex CDC45-CLSPN-GINS1-GINS2 and others
Complex Portal accession: CPX-24121